A KEGG organism pathway
Organism: Thermus sp. CCB_US3_UF1 (Prokaryotes > Bacteria > Deinococcota > Thermus)
Derived from the reference map by orthology, which does not show that the pathway is active here.

## Reactions
  5-Oxoproline => L-Glutamate. ATP + 5-Oxoproline + 2 H2O <=> ADP + Orthophosphate + L-Glutamate (R00251, EC 3.5.2.9). Catalysed by 5-oxoprolinase (ATP-hydrolysing) subunit A: TCCBUS3UF1_12870.
  Glutathione => Cys-Gly + L-Glutamate. Glutathione + H2O <=> Cys-Gly + L-Glutamate (R00494, EC 3.4.19.13). Catalysed by gamma-glutamyltranspeptidase / glutathione hydrolase: TCCBUS3UF1_10050.
  Cys-Gly => Glycine + L-Cysteine. Cys-Gly + H2O <=> L-Cysteine + Glycine (R00899, EC 3.4.11.1). Catalysed by leucyl aminopeptidase: TCCBUS3UF1_2630.
  Glutathione + L-Amino acid => (5-L-Glutamyl)-L-amino acid + Cys-Gly. Glutathione + L-Amino acid <=> Cys-Gly + (5-L-Glutamyl)-L-amino acid (R01262, EC 2.3.2.2). Catalysed by gamma-glutamyltranspeptidase / glutathione hydrolase: TCCBUS3UF1_10050.
  R-S-Glutathione => R-S-Cysteinylglycine + L-Glutamate. R-S-Glutathione + H2O <=> R-S-Cysteinylglycine + L-Glutamate (R03916, EC 2.3.2.2). Catalysed by gamma-glutamyltranspeptidase / glutathione hydrolase: TCCBUS3UF1_10050.
  R-S-Cysteinylglycine => S-Substituted L-cysteine + Glycine. R-S-Cysteinylglycine + H2O <=> S-Substituted L-cysteine + Glycine (R04951, EC 3.4.11.1). Catalysed by leucyl aminopeptidase: TCCBUS3UF1_2630.
  NADP+ => NADPH. Isocitrate + NADP+ <=> 2-Oxoglutarate + CO2 + NADPH + H+ (R00267, EC 1.1.1.42). Catalysed by isocitrate dehydrogenase: TCCBUS3UF1_16380, TCCBUS3UF1_16390.
  Putrescine => Spermidine. S-Adenosylmethioninamine + Putrescine <=> 5'-Methylthioadenosine + Spermidine (R01920, EC 2.5.1.16). Catalysed by spermidine synthase: TCCBUS3UF1_16070.
  Cadaverine => Aminopropylcadaverine. S-Adenosylmethioninamine + Cadaverine <=> 5'-Methylthioadenosine + Aminopropylcadaverine (R08359, EC 2.5.1.16). Catalysed by spermidine synthase: TCCBUS3UF1_16070.

The pathway described above: Glutathione metabolism - Thermus sp. CCB_US3_UF1
KEGG pathway thc00480
Class: Metabolism > Metabolism of other amino acids
